# LOC107420215 targets

Organism: Ziziphus jujuba
Source: PlantRegMap
Method: promoter motif matches that lie in conserved elements or pass the FunTFBS conservation filter

Targets with a functional binding site (FunTFBS) (60):
LOC107403495, LOC107403583, LOC107403741, LOC107403937, LOC107404075, LOC107404538, LOC107404979, LOC107406355, LOC107407061, LOC107413048, LOC107413112, LOC107413546, LOC107413664, LOC107413679, LOC107414101, LOC107414154, LOC107415149, LOC107415992, LOC107416285, LOC107417687, LOC107418022, LOC107418041, LOC107418190, LOC107418486, LOC107419934,
LOC107420418, LOC107420579, LOC107420918, LOC107421007, LOC107421097, LOC107421293, LOC107423015, LOC107423113, LOC107423199, LOC107424581, LOC107424599, LOC107425903, LOC107425989, LOC107426109, LOC107426127, LOC107426206, LOC107426740, LOC107428166, LOC107428548, LOC107428943, LOC107429592, LOC107429605, LOC107429894, LOC107430812, LOC107431671,
LOC107432265, LOC107432915, LOC107433181, LOC107433266, LOC107433738, LOC107433786, LOC107433937, LOC107434666, LOC107434928, LOC107435774

Targets with a motif in a conserved element (162):
LOC107420720, LOC107426571, LOC107422145, LOC107432301, LOC107420228, LOC107414108, LOC107433605, LOC107403743, LOC107430094, LOC107416978, LOC107414717, LOC107427561, LOC107432796, LOC107420081, LOC107431738, LOC107431722, LOC107429707, LOC107434185, LOC107405570, LOC107417875, LOC107417978, LOC107431163, LOC107412833, LOC107424237, LOC107433185,
TRNAI-GAU, LOC107426729, LOC107421003, LOC107432648, LOC107427407, LOC107429115, LOC107435747, LOC107411225, LOC107429033, LOC107424288, LOC107428634, LOC107421298, LOC107425035, LOC107418365, LOC107420521, LOC107425705, LOC107404829, LOC107403991, LOC107417170, LOC107424335, LOC107417413, LOC107428678, LOC107413607, LOC107433593, LOC107406509,
LOC107413532, LOC107432343, LOC107413969, LOC107411911, LOC107422963, LOC107427523, LOC107404473, LOC107423680, LOC107430387, LOC107428606, LOC107410893, LOC107426327, LOC107413533, LOC107430937, LOC107435387, LOC107412774, LOC107412855, TRNAT-UGU, LOC107423398, LOC107419797, LOC107418172, LOC107414281, LOC107423141, LOC107405166, LOC107424811,
LOC107425001, LOC107407746, LOC107420489, LOC107434878, LOC107417227, LOC107435192, LOC107434918, LOC107423713, LOC107404180, LOC107426997, LOC107429854, LOC107413096, LOC107422879, LOC107403685, LOC107420462, LOC107422232, LOC107419217, LOC107419035, LOC107421080, LOC107405487, LOC107430006, LOC107420499, LOC107427381, LOC107403820, LOC107427085,
LOC107413377, LOC107426414, LOC107424168, LOC107431775, LOC107434937, LOC107431019, LOC107415380, LOC107420964, LOC107406782, LOC107419029, LOC107421975, LOC107405398, LOC107423909, LOC107405536, LOC107434422, LOC107424796, LOC107421030, LOC107426146, LOC107426162, LOC107434250, LOC107403721, LOC107427205, LOC107417610, LOC107419594, LOC107407989,
LOC107433249, LOC107407203, LOC107425011, LOC107424930, LOC107434917, LOC107432832, LOC107425537, LOC107404717, LOC107421189, LOC107429275, LOC107429485, LOC107421570, LOC107432161, LOC107428023, LOC107411103, LOC107422664, LOC107428978, LOC107413844, LOC107430409, LOC107414953, LOC107432186, LOC107419936, LOC107414453, LOC107410227, LOC107405690,
LOC107423233, LOC107420394, LOC107428470, LOC107423721, LOC107412947, LOC107433638, LOC107419981, LOC107435481, LOC107430252, LOC107421172, LOC107429935, LOC107433670

Product: protein BRASSINAZOLE-RESISTANT 1
